Glycine and Serine Metabolism in Algoriphagus terrigena DSM 22685
Subsystem of EMBL GEMs Algoriphagus terrigena DSM 22685, a genome-scale metabolic model of Algoriphagus terrigena DSM 22685. It holds 9 reactions and 11 genes.
The model file names no subsystems; reactions are grouped by the subsystem or pathway that their identifiers have in BiGG, VMH, KEGG or MetaCyc, so a group may be only a fragment of its pathway.

1. D-serine dehydrogenase (DSERDHr)
   NADP+ + D-Serine ⇌ 2-Aminomalonate semialdehyde + H+ + NADPH  (cytosol)
   Genes: WP_026966341.1

2. L-serine dehydrogenase (LSERDHr), EC 1.1.1.276
   NADP+ + L-Serine ⇌ 2-Aminomalonate semialdehyde + H+ + NADPH  (cytosol)
   Genes: WP_026966341.1

3. Glycine hydroxymethyltransferase, reversible (GHMT2r), EC 2.1.2.1
   L-Serine + 5,6,7,8-Tetrahydrofolate ⇌ Glycine + H2O + 5,10-Methylenetetrahydrofolate  (cytosol)
   Genes: WP_026967407.1

4. Glycine C-acetyltransferase (GLYAT), EC 2.3.1.37
   Acetyl-CoA + Glycine ⇌ L-2-Amino-3-oxobutanoate + CoA  (cytosol)
   Genes: WP_026965973.1 or WP_026969045.1

5. Glycerate kinase (GLYCK2), EC 2.7.1.31
   ATP + (R)-Glycerate → D-Glycerate 2-phosphate + ADP + H+  (cytosol)
   Genes: WP_026969913.1

6. Phosphoglycerate dehydrogenase (PGCD), EC 1.1.1.95
   3-Phospho-D-glycerate + NAD+ → 3-Phosphohydroxypyruvate + H+ + NADH  (cytosol)
   Genes: WP_026968332.1 or WP_026970109.1

7. Phosphoserine transaminase (PSERT), EC 2.6.1.52
   3-Phosphohydroxypyruvate + L-Glutamate → 2-Oxoglutarate + O-Phospho-L-serine  (cytosol)
   Genes: WP_026966637.1

8. L-serine deaminase (SERD_L), EC 4.3.1.19
   L-Serine → Ammonium + Pyruvate  (cytosol)
   Genes: WP_026966401.1 and WP_026967170.1

9. L-threonine dehydrogenase (THRD), EC 1.1.1.103
   NAD+ + L-Threonine → L-2-Amino-3-oxobutanoate + H+ + NADH  (cytosol)
   Genes: WP_035456671.1

Genes: WP_026966341.1, WP_026967407.1, WP_026965973.1, WP_026969045.1, WP_026969913.1, WP_026968332.1, WP_026970109.1, WP_026966637.1, WP_026966401.1, WP_026967170.1, WP_035456671.1